Proteasome - Corvus brachyrhynchos (American crow)
KEGG pathway cbrc03050
Organism: Corvus brachyrhynchos (American crow) (Eukaryotes > Animals > Birds > Passeriformes)
Projected from a reference pathway through KEGG orthologs, so not all of it need apply to this organism.
Class: Genetic Information Processing > Folding, sorting and degradation

Genes:
  PSMD3 (103624085): 26S proteasome non-ATPase regulatory subunit 3 [K03033]
  PSMD9 (103616032): 26S proteasome non-ATPase regulatory subunit 9 [K06693]
  PSMD12 (103620082): 26S proteasome non-ATPase regulatory subunit 12 [K03035]
  PSMD11 (103622665): 26S proteasome non-ATPase regulatory subunit 11 isoform X2 [K03036]
  PSMD6 (103624378): 26S proteasome non-ATPase regulatory subunit 6 [K03037]
  PSMD7 (103620599): 26S proteasome non-ATPase regulatory subunit 7 [K03038]
  PSMD13 (103614575): 26S proteasome non-ATPase regulatory subunit 13 [K03039]
  PSMD14 (103625331): 26S proteasome non-ATPase regulatory subunit 14 [K03030]
  PSMD4 (103620681): 26S proteasome non-ATPase regulatory subunit 4 [K03029]
  PSMD2 (103625124): 26S proteasome non-ATPase regulatory subunit 2 [K03028]
  PSMD1 (103625202): 26S proteasome non-ATPase regulatory subunit 1 [K03032]
  ADRM1 (103616566): proteasomal ubiquitin receptor ADRM1 isoform X1 [K06691]
  PSMC2 (103623459): 26S protease regulatory subunit 7 [K03061]
  PSMC1 (103612211): 26S protease regulatory subunit 4 [K03062]
  PSMC5 (103616995): 26S protease regulatory subunit 8 [K03066]
  PSMC6 (103618896): 26S protease regulatory subunit 10B [K03064]
  PSMC3 (103620732): 26S protease regulatory subunit 6A [K03065]
  PSME3 (103621510): proteasome activator complex subunit 3 [K06698]
  PSME4 (103623005): proteasome activator complex subunit 4 [K06699]
  PSMA6 (103620853): proteasome subunit alpha type-6 [K02730; EC 3.4.25.1]
  PSMA2 (103615828): proteasome subunit alpha type-2 [K02726; EC 3.4.25.1]
  PSMA4 (103622935): proteasome subunit alpha type-4 [K02728; EC 3.4.25.1]
  PSMA7 (103617902): proteasome subunit alpha type-7 [K02731; EC 3.4.25.1]
  PSMA5 (103619468): proteasome subunit alpha type-5 [K02729; EC 3.4.25.1]
  PSMA1 (103625459): proteasome subunit alpha type-1 [K02725; EC 3.4.25.1]
  PSMA3 (103618883): proteasome subunit alpha type-3 [K02727; EC 3.4.25.1]
  PSMB6 (103621101): proteasome subunit beta type-6 [K02738; EC 3.4.25.1]
  PSMB7 (103623210): proteasome subunit beta type-7 [K02739; EC 3.4.25.1]
  PSMB3 (103616497): proteasome subunit beta type-3 [K02735; EC 3.4.25.1]
  PSMB2 (103616964): proteasome subunit beta type-2 [K02734; EC 3.4.25.1]
  PSMB1 (103624177): proteasome subunit beta type-1 [K02732; EC 3.4.25.1]
  IFNG (103614813): interferon gamma [K04687]
  PSMF1 (103617636): proteasome inhibitor PI31 subunit [K06700]
  POMP (103613631): proteasome maturation protein [K11599]
